Pathway: Pinene, camphor and geraniol degradation - Streptomyces fradiae
KEGG pathway sfb00907
Organism: Streptomyces fradiae (Prokaryotes > Bacteria > Actinomycetota > Streptomyces)
The steps and any description are KEGG's general ones. This genome's genes are matched to them by orthology.
Only part of this genome's gene assignments is listed here.
Class: Metabolism > Metabolism of terpenoids and polyketides

## Reactions
3-Hydroxy-3-(4-methylpent-3-en-1-yl)glutaryl-CoA => 7-Methyl-3-oxo-6-octenoyl-CoA. 3-Hydroxy-3-(4-methylpent-3-en-1-yl)glutaryl-CoA <=> 7-Methyl-3-oxo-6-octenoyl-CoA + Acetate (R08090, EC 4.1.3.4). Catalysed by hydroxymethylglutaryl-CoA lyase: CP974_10255.
7-Methyl-3-oxo-6-octenoyl-CoA => 5-Methylhex-4-enoyl-CoA. 7-Methyl-3-oxo-6-octenoyl-CoA + CoA <=> 5-Methylhex-4-enoyl-CoA + Acetyl-CoA (R08091, EC 2.3.1.16). Catalysed by acetyl-CoA acyltransferase: CP974_24880.
(2E)-5-Methylhexa-2,4-dienoyl-CoA => 3-Hydroxy-5-methylhex-4-enoyl-CoA. (2E)-5-Methylhexa-2,4-dienoyl-CoA + H2O <=> 3-Hydroxy-5-methylhex-4-enoyl-CoA (R08093, EC 4.2.1.17). Catalysed by enoyl-CoA hydratase: CP974_21785; 3-hydroxyacyl-CoA dehydrogenase / enoyl-CoA hydratase / 3-hydroxybutyryl-CoA epimerase: CP974_26770.
3-Hydroxy-5-methylhex-4-enoyl-CoA => 5-Methyl-3-oxo-4-hexenoyl-CoA. 3-Hydroxy-5-methylhex-4-enoyl-CoA + NAD+ <=> 5-Methyl-3-oxo-4-hexenoyl-CoA + NADH + H+ (R08094, EC 1.1.1.35). Catalysed by 3-hydroxyacyl-CoA dehydrogenase / enoyl-CoA hydratase / 3-hydroxybutyryl-CoA epimerase: CP974_26770.
5-Methyl-3-oxo-4-hexenoyl-CoA => 3-Methylcrotonyl-CoA. 5-Methyl-3-oxo-4-hexenoyl-CoA + CoA <=> 3-Methylcrotonyl-CoA + Acetyl-CoA (R08095, EC 2.3.1.16). Catalysed by acetyl-CoA acyltransferase: CP974_24880.
cis-2-Methyl-5-isopropylhexa-2,5-dienoyl-CoA => 3-Hydroxy-2,6-dimethyl-5-methylene-heptanoyl-CoA. cis-2-Methyl-5-isopropylhexa-2,5-dienoyl-CoA + H2O <=> 3-Hydroxy-2,6-dimethyl-5-methylene-heptanoyl-CoA (R06411, EC 4.2.1.17). Catalysed by enoyl-CoA hydratase: CP974_21785; 3-hydroxyacyl-CoA dehydrogenase / enoyl-CoA hydratase / 3-hydroxybutyryl-CoA epimerase: CP974_26770.
trans-2-Methyl-5-isopropylhexa-2,5-dienoyl-CoA => 3-Hydroxy-2,6-dimethyl-5-methylene-heptanoyl-CoA. trans-2-Methyl-5-isopropylhexa-2,5-dienoyl-CoA + H2O <=> 3-Hydroxy-2,6-dimethyl-5-methylene-heptanoyl-CoA (R06412, EC 4.2.1.17). Catalysed by enoyl-CoA hydratase: CP974_21785; 3-hydroxyacyl-CoA dehydrogenase / enoyl-CoA hydratase / 3-hydroxybutyryl-CoA epimerase: CP974_26770.
